Pathway: Pantothenate and CoA biosynthesis - Pandoraea sputorum
KEGG pathway pspu00770
Organism: Pandoraea sputorum (Prokaryotes > Bacteria > Betaproteobacteria > Pandoraea)
The steps and any description are KEGG's general ones. This genome's genes are matched to them by orthology.
Only part of this genome's gene assignments is listed here.
Class: Metabolism > Metabolism of cofactors and vitamins

Coenzyme A biosynthesis, pantothenate => CoA (module M00120, complete in this genome):
(1) Pantothenate => D-4'-Phosphopantothenate. ATP + Pantothenate <=> ADP + D-4'-Phosphopantothenate (R03018, EC 2.7.1.33). Catalysed by type III pantothenate kinase: NA29_06525.
(2) D-4'-Phosphopantothenate => (R)-4'-Phosphopantothenoyl-L-cysteine. CTP + D-4'-Phosphopantothenate + L-Cysteine <=> CMP + Diphosphate + (R)-4'-Phosphopantothenoyl-L-cysteine (R04231, EC 6.3.2.5). Catalysed by phosphopantothenoylcysteine decarboxylase / phosphopantothenate---cysteine ligase: NA29_24045.
(3) (R)-4'-Phosphopantothenoyl-L-cysteine => Pantetheine 4'-phosphate. (R)-4'-Phosphopantothenoyl-L-cysteine <=> Pantetheine 4'-phosphate + CO2 (R03269, EC 4.1.1.36). Catalysed by phosphopantothenoylcysteine decarboxylase / phosphopantothenate---cysteine ligase: NA29_24045.
(4) Pantetheine 4'-phosphate <=> Dephospho-CoA. ATP + Pantetheine 4'-phosphate <=> Diphosphate + Dephospho-CoA (R03035, EC 2.7.7.3). Catalysed by pantetheine-phosphate adenylyltransferase: NA29_06965.
(5) Dephospho-CoA => CoA. ATP + Dephospho-CoA <=> ADP + CoA (R00130, EC 2.7.1.24). Catalysed by dephospho-CoA kinase: NA29_01300.

Pantothenate biosynthesis, valine/L-aspartate => pantothenate (module M00119, complete in this genome):
(1) L-Valine <=> 3-Methyl-2-oxobutanoic acid. L-Valine + 2-Oxoglutarate <=> 3-Methyl-2-oxobutanoic acid + L-Glutamate (R01214, EC 2.6.1.42). Catalysed by branched-chain amino acid aminotransferase: NA29_07485.
(2) 3-Methyl-2-oxobutanoic acid => 2-Dehydropantoate. 5,10-Methylenetetrahydrofolate + 3-Methyl-2-oxobutanoic acid + H2O <=> Tetrahydrofolate + 2-Dehydropantoate (R01226, EC 2.1.2.11). Catalysed by 3-methyl-2-oxobutanoate hydroxymethyltransferase: NA29_24405.
(3) 2-Dehydropantoate <=> (R)-Pantoate. Reaction R02472.
(4) New starting compound: L-Aspartate => beta-Alanine. L-Aspartate <=> beta-Alanine + CO2 (R00489, EC 4.1.1.11). Catalysed by aspartate 1-decarboxylase: NA29_21765.
(5) (R)-Pantoate + beta-Alanine => Pantothenate. ATP + (R)-Pantoate + beta-Alanine <=> AMP + Diphosphate + Pantothenate (R02473, EC 6.3.2.1). Catalysed by pantoate--beta-alanine ligase: NA29_21760.

Further reactions:
* 3-Aminopropanal => beta-Alanine. 3-Aminopropanal + NAD+ + H2O <=> beta-Alanine + NADH + H+ (R00904, EC 1.2.1.3). Catalysed by aldehyde dehydrogenase (NAD+): NA29_10805, NA29_17045, NA29_21645.
* CoA + Apo-[acyl-carrier protein] => Acyl-carrier protein + Adenosine 3',5'-bisphosphate. CoA + Apo-[acyl-carrier protein] <=> Adenosine 3',5'-bisphosphate + Acyl-carrier protein (R01625, EC 2.7.8.7). Catalysed by holo-[acyl-carrier protein] synthase: NA29_24975.
* Pyruvate => (S)-2-Acetolactate. (S)-2-Acetolactate + CO2 <=> 2 Pyruvate (R00226, EC 2.2.1.6). Catalysed by acetolactate synthase I/II/III large subunit: NA29_13290, NA29_14765, NA29_22335; acetolactate synthase I/III small subunit: NA29_13295.
* (S)-2-Acetolactate => (R)-2,3-Dihydroxy-3-methylbutanoate. (R)-2,3-Dihydroxy-3-methylbutanoate + NADP+ <=> (S)-2-Acetolactate + NADPH + H+ (R04439, EC 1.1.1.86). Catalysed by ketol-acid reductoisomerase: NA29_13300.
* (R)-2,3-Dihydroxy-3-methylbutanoate => 3-Methyl-2-oxobutanoic acid. (R)-2,3-Dihydroxy-3-methylbutanoate <=> 3-Methyl-2-oxobutanoic acid + H2O (R04441, EC 4.2.1.9). Catalysed by dihydroxy-acid dehydratase: NA29_12330, NA29_22040, NA29_22045.
* Pantetheine => Pantetheine 4'-phosphate. ATP + Pantetheine <=> ADP + Pantetheine 4'-phosphate (R02971, EC 2.7.1.33). Catalysed by type III pantothenate kinase: NA29_06525.
* N-((R)-Pantothenoyl)-L-cysteine => (R)-4'-Phosphopantothenoyl-L-cysteine. ATP + N-((R)-Pantothenoyl)-L-cysteine <=> ADP + (R)-4'-Phosphopantothenoyl-L-cysteine (R04391, EC 2.7.1.33). Catalysed by type III pantothenate kinase: NA29_06525.

Modules complete in this genome:
* Valine/isoleucine biosynthesis, pyruvate => valine / 2-oxobutanoate => isoleucine (M00019)
* Pantothenate biosynthesis, valine/L-aspartate => pantothenate (M00119)
* Coenzyme A biosynthesis, pantothenate => CoA (M00120)
